Organism: Medicago truncatula
Source: MapMan bin assignment (PLAZA 5.0)

Cytosolic (28):
Medtr4g131180 Medtr1g090300 Medtr4g103920 Medtr1g082360 Medtr2g100710 Medtr5g096970 Medtr2g066120 Medtr5g069055 Medtr6g022630 Medtr1g014320 Medtr7g100760 Medtr5g010090 Medtr2g025020 Medtr6g090130 Medtr6g004020 Medtr1g035230 Medtr1g061050 Medtr5g096670 Medtr4g132700 Medtr2g096940 Medtr8g102190 Medtr7g113920 Medtr4g083340 Medtr5g069050 Medtr4g083330
Medtr3g110395 Medtr3g085850 Medtr2g066130

Methylglyoxal degradation (13):
Medtr4g039890, Medtr4g068100, Medtr8g102980, Medtr3g064140, Medtr2g023500, Medtr5g068440, Medtr4g057685, Medtr4g132270, Medtr6g087120, Medtr4g132260, Medtr2g099090, Medtr3g110185, Medtr7g107050

MapMan bin: Cellular respiration > glycolysis
Identifier: 2.1
Parent bin: Cellular respiration
Child terms with annotated genes: Cellular respiration > glycolysis > cytosolic glycolysis (28); Cellular respiration > glycolysis > methylglyoxal degradation (13)
